Organism: Melopsittacus undulatus. Proteins placed by automatic annotation (unreviewed entries).

Other members. Genes: LOC101871293 (A0A8C6IV83), LOC101870632 (A0A8C6JGX0), LOC101876378 (A0A8C6JXH5)

Pathway: glycogen metabolism (glycan biosynthesis) in Melopsittacus undulatus.
